Organism: Lacimicrobium alkaliphilum. Proteins placed by automatic annotation (unreviewed entries).

Member: ribonucleoside-diphosphate reductase (EC 1.17.4.1). Genes: AT746_09955 (A0A0U2QMA4)
  a 2'-deoxyribonucleoside 5'-diphosphate + [thioredoxin]-disulfide + H2O = a ribonucleoside 5'-diphosphate + [thioredoxin]-dithiol [RHEA:23252]
Other members. Genes: AT746_09960 (A0A0U2ZJQ0)

Pathway: DNA replication (genetic information processing) in Lacimicrobium alkaliphilum.
